Chgb
Organism: Mus musculus (translated from human by orthology)
Identifier: P16014
Protein name: Secretogranin-1

Regulation collected from pathway and interaction resources:
Fgfr3 acts on Chgb [HPRD, PhosphoPoint, SPIKE; PMID 16169070]
Mark3 (MAP/microtubule affinity-regulating kinase 3) acts on Chgb [HPRD, PhosphoPoint, SPIKE; PMID 16169070]
Twf2 (Twinfilin-2) acts on Chgb [HPRD, PhosphoPoint, SPIKE; PMID 16169070]
Signalling regulators without a cited paper, each activates Chgb: Akt1, Csnk2a1, Mast2, Prkcq, Stk11 [PhosphoNetworks, Wang]; Btk, Prkca, Ptk2, Ptk2b [Wang]
Egr1 (Early growth response protein 1) induces transcription of Chgb [ExTRI, NTNU.Curated; PMID 16987240, 21257751]
Creb1 (Cyclic AMP-responsive element-binding protein 1) induces transcription of Chgb [ExTRI, NTNU.Curated; PMID 16987240]
Fos (Protein c-Fos) induces transcription of Chgb [HTRI, HTRIdb, DoRothEA confidence D; PMID 20359597]
Binding partners, no direction known: Acaca [HPRD, SPIKE; PMID 16169070, 16713569]; Atxn2 [HPRD, SPIKE; PMID 16169070, 16713569]; Cbfb [HPRD, SPIKE; PMID 16169070]; Ccdc92 [HPRD, SPIKE; PMID 16169070]; Lrrk2 [HINT, IntAct, Lit-BM-17; PMID 24510904, 29513927, 24947832]; Mgll [HPRD, SPIKE; PMID 16169070]; Mogs [HPRD, SPIKE; PMID 16169070]; Ogg1 [HPRD, SPIKE; PMID 16169070]; Polr2e [HPRD, SPIKE; PMID 16169070]; Pten [HPRD, SPIKE; PMID 16169070]; Rxrg [HPRD, SPIKE; PMID 16169070]; S100a8 [HPRD, SPIKE; PMID 16169070]; Safb2 [HPRD, SPIKE; PMID 16169070]; Ubtf [HPRD, SPIKE; PMID 16169070]; Wwtr1 [HPRD, SPIKE; PMID 16169070]; Ylpm1 [HPRD, SPIKE; PMID 16169070, 17145710]